Tetrahydrofolate interconversion in Phocaeicola sartorii

Class: One-carbon metabolism. Proteins placed by automatic annotation (unreviewed entries).

Member: glycine hydroxymethyltransferase (EC 2.1.2.1). Genes: glyA (C802_03265, R9IA76)
  (6R)-5,10-methylene-5,6,7,8-tetrahydrofolate + glycine + H2O = (6S)-5,6,7,8-tetrahydrofolate + L-serine [RHEA:15481]
Member: methylenetetrahydrofolate reductase (NADH) (EC 1.5.1.54); methylenetetrahydrofolate reductase [NAD(P)H] (EC 1.5.1.20). Genes: C802_03415 (R9I0T2), C802_02232 (R9I8F1)
  (6S)-5-methyl-5,6,7,8-tetrahydrofolate + NAD(+) = (6R)-5,10-methylene-5,6,7,8-tetrahydrofolate + NADH + H(+) [RHEA:19821]
Member: formate--tetrahydrofolate ligase (EC 6.3.4.3). Genes: fhs (C802_02164, R9I7Y0)
  (6S)-5,6,7,8-tetrahydrofolate + formate + ATP = (6R)-10-formyltetrahydrofolate + ADP + phosphate [RHEA:20221]
Member: methenyltetrahydrofolate cyclohydrolase (EC 3.5.4.9); methylenetetrahydrofolate dehydrogenase (NADP(+)) (EC 1.5.1.5). Genes: folD (C802_02605, R9I6Y2)
  (6R)-5,10-methenyltetrahydrofolate + H2O = (6R)-10-formyltetrahydrofolate + H(+) [RHEA:23700]
  (6R)-5,10-methylene-5,6,7,8-tetrahydrofolate + NADP(+) = (6R)-5,10-methenyltetrahydrofolate + NADPH [RHEA:22812]
